A KEGG organism pathway
Organism: Furfurilactobacillus rossiae (Prokaryotes > Bacteria > Bacilli > Furfurilactobacillus)
Derived from the reference map by orthology, which does not show that the pathway is active here.
Only part of this genome's gene assignments is listed here.

Reactions
* Propanoyl phosphate <=> Propanoyl-CoA. Propanoyl-CoA + Orthophosphate <=> Propanoyl phosphate + CoA (R00921, EC 2.3.1.222, 2.3.1.8). Catalysed by phosphate acetyltransferase: LROSL1_1874; phosphate propanoyltransferase: LROSL1_1566.
* Enzyme N6-(dihydrolipoyl)lysine => Enzyme N6-(lipoyl)lysine. Enzyme N6-(dihydrolipoyl)lysine + NAD+ <=> Enzyme N6-(lipoyl)lysine + NADH + H+ (R07618, EC 1.8.1.4). Catalysed by dihydrolipoyl dehydrogenase: LROSL1_1453.
* Propanoate <=> Propanoyl-CoA. Acetyl-CoA + Propanoate <=> Acetate + Propanoyl-CoA (R00928, EC 2.8.3.1). Catalysed by propionate CoA-transferase: LROSL1_1629.
* Propanoate <=> Propanoyl phosphate. ATP + Propanoate <=> ADP + Propanoyl phosphate (R01353, EC 2.7.2.1). Catalysed by acetate kinase: LROSL1_1556, LROSL1_1719.
* 2-Hydroxybutanoic acid <=> 2-Oxobutanoate. 2-Hydroxybutanoic acid + NAD+ <=> 2-Oxobutanoate + NADH + H+ (R01000, EC 1.1.1.27). Catalysed by L-lactate dehydrogenase: LROSL1_0171, LROSL1_0718.
* Hydroxyacetone => Propane-1,2-diol. Propane-1,2-diol + NAD+ <=> Hydroxyacetone + NADH + H+ (R10717, EC 1.1.1.6). Catalysed by glycerol dehydrogenase: LROSL1_0646.
* (S)-Lactaldehyde <=> Methylglyoxal. (S)-Lactaldehyde + NADP+ <=> Methylglyoxal + NADPH + H+ (R02260, EC 1.1.1.283). Catalysed by methylglyoxal/glyoxal reductase: LROSL1_0145, LROSL1_0165, LROSL1_1255.
* (S)-Lactaldehyde <=> Methylglyoxal. (S)-Lactaldehyde + NAD+ <=> Methylglyoxal + NADH + H+ (R10715, EC 1.1.1.6). Catalysed by glycerol dehydrogenase: LROSL1_0646.
* Propane-1,2-diol => Propanal. Propane-1,2-diol <=> Propanal + H2O (R02376, EC 4.2.1.28). Catalysed by propanediol dehydratase large subunit: LROSL1_1573; propanediol dehydratase medium subunit: LROSL1_1572; propanediol dehydratase small subunit: LROSL1_1571.
* Propanal => Propane-1-ol. Propane-1-ol + NAD+ <=> Propanal + NADH + H+ (R02377, EC 1.1.1.202). Catalysed by 1,3-propanediol dehydrogenase: LROSL1_0107.
* Propanal => Propanoyl-CoA. Propanal + NAD+ + CoA <=> Propanoyl-CoA + NADH + H+ (R09097, EC 1.2.1.87). Catalysed by propionaldehyde dehydrogenase: LROSL1_1559.
* (S)-Lactate <=> Lactoyl-CoA. Lactoyl-CoA + Propanoate <=> (S)-Lactate + Propanoyl-CoA (R01449, EC 2.8.3.1). Catalysed by propionate CoA-transferase: LROSL1_1629.

The pathway described above: Propanoate metabolism - Furfurilactobacillus rossiae
KEGG pathway lros00640
Class: Metabolism > Carbohydrate metabolism
